Organism: Luteibacter rhizovicinus DSM 16549. Proteins placed by automatic annotation (unreviewed entries).

Sub-pathway: protoheme from protoporphyrin-IX
Step 1 of 1: protoporphyrin ferrochelatase (EC 4.98.1.1); coproporphyrin ferrochelatase (EC 4.99.1.9). Genes: hemH (BJI69_15350, A0A0G9H6I1), hemH (BJI69_09505, A0A1L3ESS5)
  heme b + 2 H(+) = protoporphyrin IX + Fe(2+) [RHEA:22584]
  Fe-coproporphyrin III + 2 H(+) = coproporphyrin III + Fe(2+) [RHEA:49572]

Not placed at a step:
Other members. Genes: BJI69_04615 (A0A0G9H4J9)

Pathway: protoheme biosynthesis (porphyrin-containing compound metabolism) in Luteibacter rhizovicinus DSM 16549.
